A KEGG organism pathway
Organism: Austrofundulus limnaeus (annual killifish) (Eukaryotes > Animals > Fishes > other Teleostei)
The steps and any description are KEGG's general ones. This genome's genes are matched to them by orthology.

Genes
* cdk7 (106534381): cyclin-dependent kinase 7 [K02202; EC 2.7.11.22, 2.7.11.23]
* pole (106521710): DNA polymerase epsilon catalytic subunit A [K02324; EC 2.7.7.7]
* pole2 (106526350): DNA polymerase epsilon subunit 2 isoform X1 [K02325; EC 2.7.7.7]
* pole3 (106534195): DNA polymerase epsilon subunit 3 [K02326; EC 2.7.7.7]
* pold1 (106528143): DNA polymerase delta catalytic subunit [K02327; EC 2.7.7.7]
* pold2 (106516719): DNA polymerase delta subunit 2 [K02328]
* polr2a (106525315): DNA-directed RNA polymerase II subunit RPB1 [K03006; EC 2.7.7.6]
* polr2l (106530757): DNA-directed RNA polymerases I, II, and III subunit RPABC5 [K03007]
* polr2j (106531745): DNA-directed RNA polymerase II subunit RPB11-a [K03008]
* polr2k (106518167): DNA-directed RNA polymerases I, II, and III subunit RPABC4 [K03009]
* polr2b (106533717): DNA-directed RNA polymerase II subunit RPB2 [K03010; EC 2.7.7.6]
* polr2c (106536358): DNA-directed RNA polymerase II subunit RPB3 [K03011]
* 106512772: DNA-directed RNA polymerase II subunit RPB4-like [K03012]
* polr2d (106532634): DNA-directed RNA polymerase II subunit RPB4 [K03012]
* polr2eb (106532518): DNA-directed RNA polymerases I, II, and III subunit RPABC1 [K03013]
* polr2f (106520698): DNA-directed RNA polymerases I, II, and III subunit RPABC2 [K03014]
* polr2g (106516249): DNA-directed RNA polymerase II subunit RPB7 [K03015]
* polr2h (106510851): DNA-directed RNA polymerases I, II, and III subunit RPABC3 [K03016]
* polr2i (106522169): DNA-directed RNA polymerase II subunit RPB9 [K03017]
* gtf2h1 (106521177): general transcription factor IIH subunit 1 [K03141]
* gtf2h2 (106531760): general transcription factor IIH subunit 2-like [K03142]
* gtf2h3 (106523812): general transcription factor IIH subunit 3 isoform X1 [K03143]
* gtf2h4 (106531002): general transcription factor IIH subunit 4 [K03144]
* pold3 (106522896): DNA polymerase delta subunit 3 [K03504]
* pold4 (106532933): DNA polymerase delta subunit 4 [K03505]
* pole4 (106521575): DNA polymerase epsilon subunit 4 isoform X1 [K03506; EC 2.7.7.7]
* rbx1 (106520678): E3 ubiquitin-protein ligase RBX1 [K03868; EC 2.3.2.32]
* pcna (106513645): proliferating cell nuclear antigen [K04802]
* ccnh (106537031): cyclin-H [K06634]
* 106523505: replication protein A 70 kDa DNA-binding subunit-like isoform X1 [K07466]
* rpa1 (106533213): replication protein A 70 kDa DNA-binding subunit-like [K07466]
* ddb2 (106534715): DNA damage-binding protein 2 [K10140]
* ercc8 (106513730): DNA excision repair protein ERCC-8 isoform X1 [K10570]
* cul4a (106513967): cullin-4A [K10609]
* cul4b (106514710): cullin-4B [K10609]
* ddb1 (106524774): DNA damage-binding protein 1 [K10610]
* rpa2 (106526604): replication protein A 32 kDa subunit [K10739]
* rpa3 (106525112): replication protein A 14 kDa subunit [K10740]
* lig1 (106520801): DNA ligase 1 [K10747; EC 6.5.1.1, 6.5.1.6, 6.5.1.7]
* rfc1 (106535449): replication factor C subunit 1 isoform X1 [K10754]
* rfc4 (106517289): replication factor C subunit 4 [K10755]
* rfc2 (106533144): replication factor C subunit 2 [K10755]
* rfc3 (106514171): replication factor C subunit 3 [K10756]
* rfc5 (106519453): replication factor C subunit 5 [K10756]
* xpc (106513098): DNA repair protein complementing XP-C cells [K10838]
* 106517805: UV excision repair protein RAD23 homolog A-like [K10839]
* 106535939: UV excision repair protein RAD23 homolog B-like [K10839]
* cetn2 (106515961): caltractin-like isoform X1 [K10840]
* ercc6 (106524185): DNA excision repair protein ERCC-6 [K10841]
* mnat1 (106532274): CDK-activating kinase assembly factor MAT1 [K10842]
* ercc3 (106513952): TFIIH basal transcription factor complex helicase XPB subunit [K10843; EC 5.6.2.4]
* ercc2 (106522775): TFIIH basal transcription factor complex helicase XPD subunit isoform X1 [K10844; EC 5.6.2.3]
* gtf2h5 (106511098): general transcription factor IIH subunit 5 [K10845]
* ercc5 (106536910): DNA repair protein complementing XP-G cells [K10846]
* xpa (106528339): DNA repair protein complementing XP-A cells [K10847]
* ercc4 (106535909): DNA repair endonuclease XPF [K10848; EC 3.1.-.-]
* ercc1 (106526463): DNA excision repair protein ERCC-1 [K10849]
* polr2m (106531826): DNA-directed RNA polymerase II subunit GRINL1A [K21987]
* uvssa (106530992): UV-stimulated scaffold protein A [K23720]
* 106533076: UV-stimulated scaffold protein A-like [K23720]

This pathway is Nucleotide excision repair - Austrofundulus limnaeus (annual killifish).
KEGG pathway alim03420
Class: Genetic Information Processing > Replication and repair

Nucleotide excision repair (NER) is a mechanism to recognize and repair bulky DNA damage caused by compounds, environmental carcinogens, and exposure to UV-light. In humans hereditary defects in the NER pathway are linked to at least three diseases: xeroderma pigmentosum (XP), Cockayne syndrome (CS), and trichothiodystrophy (TTD). The repair of damaged DNA involves at least 30 polypeptides within two different sub-pathways of NER known as transcription-coupled repair (TCR-NER) and global genome repair (GGR-NER). TCR refers to the expedited repair of lesions located in the actively transcribed strand of genes by RNA polymerase II (RNAP II). In GGR-NER the first step of damage recognition involves XPC-hHR23B complex together with XPE complex (in prokaryotes, uvrAB complex). The following steps of GGR-NER and TCR-NER are similar.
